MapMan bin: RNA processing > mRNA silencing > transacting siRNA pathway > DRB4-DRB7.1 dsRNA-binding regulator complex > component DRB7
Species: Digitaria exilis
Database: MapMan bin assignment (PLAZA 5.0)
Identifier: 16.9.1.4.2
Parent bin: RNA processing > mRNA silencing > transacting siRNA pathway > DRB4-DRB7.1 dsRNA-binding regulator complex

Genes assigned to this bin (1):
- Dexi2A01G0017540
